Propanoyl-CoA degradation in Rhodomicrobium vannielii ATCC 17100

Class: Metabolic intermediate metabolism. Proteins placed by automatic annotation (unreviewed entries).

Sub-pathway: succinyl-CoA from propanoyl-CoA
Step 1 of 3: propionyl-CoA carboxylase (EC 6.4.1.3). Genes: Rvan_2585 (E3I6T2)
  propanoyl-CoA + hydrogencarbonate + ATP = (S)-methylmalonyl-CoA + ADP + phosphate + H(+) [RHEA:23720]
